N-acetylmuramate degradation in Thermoflavifilum thermophilum

Class: Amino-sugar metabolism. Proteins placed by automatic annotation (unreviewed entries).

Member: N-acetylmuramic acid 6-phosphate etherase (EC 4.2.1.126). Genes: murQ (SAMN05660895_0444, A0A1I7N2P9)
  N-acetyl-D-muramate 6-phosphate + H2O = N-acetyl-D-glucosamine 6-phosphate + (R)-lactate [RHEA:26410]
